Fatty acid biosynthesis - Chryseobacterium rhizoplanae
KEGG pathway crhi00061
Organism: Chryseobacterium rhizoplanae (Prokaryotes > Bacteria > Bacteroidota > Chryseobacterium)
Derived from the reference map by orthology, which does not show that the pathway is active here.
Class: Metabolism > Lipid metabolism

[Fatty acid biosynthesis, elongation (module M00083, complete in this genome)]
1. Acetyl-[acyl-carrier protein] + Malonyl-[acyl-carrier protein] => Acetoacetyl-[acp]. Acetyl-[acyl-carrier protein] + Malonyl-[acyl-carrier protein] <=> Acetoacetyl-[acp] + CO2 + Acyl-carrier protein (R04355, EC 2.3.1.179, 2.3.1.41). Catalysed by 3-oxoacyl-[acyl-carrier-protein] synthase I: KB553_13765; 3-oxoacyl-[acyl-carrier-protein] synthase II: fabF (KB553_12665), fabF (KB553_16985), KB553_13705.
2. Acetoacetyl-[acp] <=> (3R)-3-Hydroxybutanoyl-[acyl-carrier protein]. (3R)-3-Hydroxybutanoyl-[acyl-carrier protein] + NADP+ <=> Acetoacetyl-[acp] + NADPH + H+ (R04533, EC 1.1.1.100). Catalysed by 3-oxoacyl-[acyl-carrier protein] reductase: KB553_01145, fabG (KB553_13770), fabG (KB553_15370).
3. (3R)-3-Hydroxybutanoyl-[acyl-carrier protein] <=> But-2-enoyl-[acyl-carrier protein]. (3R)-3-Hydroxybutanoyl-[acyl-carrier protein] <=> But-2-enoyl-[acyl-carrier protein] + H2O (R04428, EC 4.2.1.59). Catalysed by 3-hydroxyacyl-[acyl-carrier-protein] dehydratase: KB553_13730; UDP-3-O-[3-hydroxymyristoyl] N-acetylglucosamine deacetylase / 3-hydroxyacyl-[acyl-carrier-protein] dehydratase: KB553_10285.
4. But-2-enoyl-[acyl-carrier protein] <=> Butyryl-[acp]. Butyryl-[acp] + NAD+ <=> But-2-enoyl-[acyl-carrier protein] + NADH + H+ (R04429, EC 1.3.1.9). Catalysed by enoyl-[acyl-carrier protein] reductase I: KB553_02160; enoyl-[acyl-carrier protein] reductase II: KB553_21835. Alternatively: Butyryl-[acp] + NADP+ <=> But-2-enoyl-[acyl-carrier protein] + NADPH + H+ (R04430, EC 1.3.1.10). Catalysed by enoyl-[acyl-carrier protein] reductase I: KB553_02160.
5. Butyryl-[acp] + Malonyl-[acyl-carrier protein] => 3-Oxohexanoyl-[acp]. Butyryl-[acp] + Malonyl-[acyl-carrier protein] <=> 3-Oxohexanoyl-[acp] + CO2 + Acyl-carrier protein (R04952, EC 2.3.1.179, 2.3.1.41). Catalysed by 3-oxoacyl-[acyl-carrier-protein] synthase I: KB553_13765; 3-oxoacyl-[acyl-carrier-protein] synthase II: fabF, KB553_13705.
6. 3-Oxohexanoyl-[acp] <=> (3R)-3-Hydroxyhexanoyl-[acyl-carrier protein]. (3R)-3-Hydroxyhexanoyl-[acyl-carrier protein] + NADP+ <=> 3-Oxohexanoyl-[acp] + NADPH + H+ (R04953, EC 1.1.1.100). Catalysed by 3-oxoacyl-[acyl-carrier protein] reductase: KB553_01145, fabG.
7. (3R)-3-Hydroxyhexanoyl-[acyl-carrier protein] <=> trans-Hex-2-enoyl-[acp]. (3R)-3-Hydroxyhexanoyl-[acyl-carrier protein] <=> trans-Hex-2-enoyl-[acp] + H2O (R04954, EC 4.2.1.59). Catalysed by 3-hydroxyacyl-[acyl-carrier-protein] dehydratase: KB553_13730; UDP-3-O-[3-hydroxymyristoyl] N-acetylglucosamine deacetylase / 3-hydroxyacyl-[acyl-carrier-protein] dehydratase: KB553_10285.
8. trans-Hex-2-enoyl-[acp] <=> Hexanoyl-[acp]. Hexanoyl-[acp] + NAD+ <=> trans-Hex-2-enoyl-[acp] + NADH + H+ (R04955, EC 1.3.1.9). Catalysed by enoyl-[acyl-carrier protein] reductase I: KB553_02160; enoyl-[acyl-carrier protein] reductase II: KB553_21835. Alternatively: Hexanoyl-[acp] + NADP+ <=> trans-Hex-2-enoyl-[acp] + NADPH + H+ (R04956, EC 1.3.1.10). Catalysed by enoyl-[acyl-carrier protein] reductase I: KB553_02160.
9. Hexanoyl-[acp] + Malonyl-[acyl-carrier protein] => 3-Oxooctanoyl-[acp]. Hexanoyl-[acp] + Malonyl-[acyl-carrier protein] <=> 3-Oxooctanoyl-[acp] + CO2 + Acyl-carrier protein (R04957, EC 2.3.1.179, 2.3.1.41). Catalysed by 3-oxoacyl-[acyl-carrier-protein] synthase I: KB553_13765; 3-oxoacyl-[acyl-carrier-protein] synthase II: fabF, KB553_13705.
10. 3-Oxooctanoyl-[acp] <=> (3R)-3-Hydroxyoctanoyl-[acyl-carrier protein]. (3R)-3-Hydroxyoctanoyl-[acyl-carrier protein] + NADP+ <=> 3-Oxooctanoyl-[acp] + NADPH + H+ (R04536, EC 1.1.1.100). Catalysed by 3-oxoacyl-[acyl-carrier protein] reductase: KB553_01145, fabG.
11. (3R)-3-Hydroxyoctanoyl-[acyl-carrier protein] <=> trans-Oct-2-enoyl-[acp]. (3R)-3-Hydroxyoctanoyl-[acyl-carrier protein] <=> trans-Oct-2-enoyl-[acp] + H2O (R04537, EC 4.2.1.59). Catalysed by 3-hydroxyacyl-[acyl-carrier-protein] dehydratase: KB553_13730; UDP-3-O-[3-hydroxymyristoyl] N-acetylglucosamine deacetylase / 3-hydroxyacyl-[acyl-carrier-protein] dehydratase: KB553_10285.
12. trans-Oct-2-enoyl-[acp] <=> Octanoyl-[acp]. Octanoyl-[acp] + NAD+ <=> trans-Oct-2-enoyl-[acp] + NADH + H+ (R04958, EC 1.3.1.9). Catalysed by enoyl-[acyl-carrier protein] reductase I: KB553_02160; enoyl-[acyl-carrier protein] reductase II: KB553_21835. Alternatively: Octanoyl-[acp] + NADP+ <=> trans-Oct-2-enoyl-[acp] + NADPH + H+ (R04959, EC 1.3.1.10). Catalysed by enoyl-[acyl-carrier protein] reductase I: KB553_02160.
13. Octanoyl-[acp] + Malonyl-[acyl-carrier protein] => 3-Oxodecanoyl-[acp]. Octanoyl-[acp] + Malonyl-[acyl-carrier protein] <=> 3-Oxodecanoyl-[acp] + CO2 + Acyl-carrier protein (R04960, EC 2.3.1.179, 2.3.1.41). Catalysed by 3-oxoacyl-[acyl-carrier-protein] synthase I: KB553_13765; 3-oxoacyl-[acyl-carrier-protein] synthase II: fabF, KB553_13705.
14. 3-Oxodecanoyl-[acp] <=> (3R)-3-Hydroxydecanoyl-[acyl-carrier protein]. (3R)-3-Hydroxydecanoyl-[acyl-carrier protein] + NADP+ <=> 3-Oxodecanoyl-[acp] + NADPH (R04534, EC 1.1.1.100). Catalysed by 3-oxoacyl-[acyl-carrier protein] reductase: KB553_01145, fabG.
15. (3R)-3-Hydroxydecanoyl-[acyl-carrier protein] <=> trans-Dec-2-enoyl-[acp]. (3R)-3-Hydroxydecanoyl-[acyl-carrier protein] <=> trans-Dec-2-enoyl-[acp] + H2O (R04535, EC 4.2.1.59). Catalysed by 3-hydroxyacyl-[acyl-carrier-protein] dehydratase: KB553_13730; UDP-3-O-[3-hydroxymyristoyl] N-acetylglucosamine deacetylase / 3-hydroxyacyl-[acyl-carrier-protein] dehydratase: KB553_10285.
16. trans-Dec-2-enoyl-[acp] <=> Decanoyl-[acp]. Decanoyl-[acp] + NAD+ <=> trans-Dec-2-enoyl-[acp] + NADH + H+ (R04961, EC 1.3.1.9). Catalysed by enoyl-[acyl-carrier protein] reductase I: KB553_02160; enoyl-[acyl-carrier protein] reductase II: KB553_21835. Alternatively: Decanoyl-[acp] + NADP+ <=> trans-Dec-2-enoyl-[acp] + NADPH + H+ (R04962, EC 1.3.1.10). Catalysed by enoyl-[acyl-carrier protein] reductase I: KB553_02160.
17. Decanoyl-[acp] + Malonyl-[acyl-carrier protein] => 3-Oxododecanoyl-[acp]. Decanoyl-[acp] + Malonyl-[acyl-carrier protein] <=> 3-Oxododecanoyl-[acp] + CO2 + Acyl-carrier protein (R04963, EC 2.3.1.179, 2.3.1.41). Catalysed by 3-oxoacyl-[acyl-carrier-protein] synthase I: KB553_13765; 3-oxoacyl-[acyl-carrier-protein] synthase II: fabF, KB553_13705.
18. 3-Oxododecanoyl-[acp] <=> (3R)-3-Hydroxydodecanoyl-[acyl-carrier protein]. (3R)-3-Hydroxydodecanoyl-[acyl-carrier protein] + NADP+ <=> 3-Oxododecanoyl-[acp] + NADPH + H+ (R04964, EC 1.1.1.100). Catalysed by 3-oxoacyl-[acyl-carrier protein] reductase: KB553_01145, fabG.
19. (3R)-3-Hydroxydodecanoyl-[acyl-carrier protein] <=> trans-Dodec-2-enoyl-[acp]. (3R)-3-Hydroxydodecanoyl-[acyl-carrier protein] <=> trans-Dodec-2-enoyl-[acp] + H2O (R04965, EC 4.2.1.59). Catalysed by 3-hydroxyacyl-[acyl-carrier-protein] dehydratase: KB553_13730; UDP-3-O-[3-hydroxymyristoyl] N-acetylglucosamine deacetylase / 3-hydroxyacyl-[acyl-carrier-protein] dehydratase: KB553_10285.
20. trans-Dodec-2-enoyl-[acp] <=> Dodecanoyl-[acyl-carrier protein]. Dodecanoyl-[acyl-carrier protein] + NAD+ <=> trans-Dodec-2-enoyl-[acp] + NADH + H+ (R04724, EC 1.3.1.9). Catalysed by enoyl-[acyl-carrier protein] reductase I: KB553_02160; enoyl-[acyl-carrier protein] reductase II: KB553_21835. Alternatively: Dodecanoyl-[acyl-carrier protein] + NADP+ <=> trans-Dodec-2-enoyl-[acp] + NADPH + H+ (R04725, EC 1.3.1.10). Catalysed by enoyl-[acyl-carrier protein] reductase I: KB553_02160.
21. Dodecanoyl-[acyl-carrier protein] + Malonyl-[acyl-carrier protein] => 3-Oxotetradecanoyl-[acp]. Dodecanoyl-[acyl-carrier protein] + Malonyl-[acyl-carrier protein] <=> 3-Oxotetradecanoyl-[acp] + CO2 + Acyl-carrier protein (R04726, EC 2.3.1.179, 2.3.1.41). Catalysed by 3-oxoacyl-[acyl-carrier-protein] synthase I: KB553_13765; 3-oxoacyl-[acyl-carrier-protein] synthase II: fabF, KB553_13705.
22. 3-Oxotetradecanoyl-[acp] <=> (3R)-3-Hydroxytetradecanoyl-[acyl-carrier protein]. (3R)-3-Hydroxytetradecanoyl-[acyl-carrier protein] + NADP+ <=> 3-Oxotetradecanoyl-[acp] + NADPH + H+ (R04566, EC 1.1.1.100). Catalysed by 3-oxoacyl-[acyl-carrier protein] reductase: KB553_01145, fabG.
23. (3R)-3-Hydroxytetradecanoyl-[acyl-carrier protein] <=> trans-Tetradec-2-enoyl-[acp]. (3R)-3-Hydroxytetradecanoyl-[acyl-carrier protein] <=> trans-Tetradec-2-enoyl-[acp] + H2O (R04568, EC 4.2.1.59). Catalysed by 3-hydroxyacyl-[acyl-carrier-protein] dehydratase: KB553_13730; UDP-3-O-[3-hydroxymyristoyl] N-acetylglucosamine deacetylase / 3-hydroxyacyl-[acyl-carrier-protein] dehydratase: KB553_10285.
24. trans-Tetradec-2-enoyl-[acp] <=> Tetradecanoyl-[acp]. Tetradecanoyl-[acp] + NAD+ <=> trans-Tetradec-2-enoyl-[acp] + NADH + H+ (R04966, EC 1.3.1.9). Catalysed by enoyl-[acyl-carrier protein] reductase I: KB553_02160; enoyl-[acyl-carrier protein] reductase II: KB553_21835. Alternatively: Tetradecanoyl-[acp] + NADP+ <=> trans-Tetradec-2-enoyl-[acp] + NADPH + H+ (R04967, EC 1.3.1.10). Catalysed by enoyl-[acyl-carrier protein] reductase I: KB553_02160.
25. Tetradecanoyl-[acp] + Malonyl-[acyl-carrier protein] => 3-Oxohexadecanoyl-[acp]. Tetradecanoyl-[acp] + Malonyl-[acyl-carrier protein] <=> 3-Oxohexadecanoyl-[acp] + CO2 + Acyl-carrier protein (R04968, EC 2.3.1.179, 2.3.1.41). Catalysed by 3-oxoacyl-[acyl-carrier-protein] synthase I: KB553_13765; 3-oxoacyl-[acyl-carrier-protein] synthase II: fabF, KB553_13705.
26. 3-Oxohexadecanoyl-[acp] <=> (3R)-3-Hydroxypalmitoyl-[acyl-carrier protein]. (3R)-3-Hydroxypalmitoyl-[acyl-carrier protein] + NADP+ <=> 3-Oxohexadecanoyl-[acp] + NADPH + H+ (R04543, EC 1.1.1.100). Catalysed by 3-oxoacyl-[acyl-carrier protein] reductase: KB553_01145, fabG.
27. (3R)-3-Hydroxypalmitoyl-[acyl-carrier protein] <=> trans-Hexadec-2-enoyl-[acp]. (3R)-3-Hydroxypalmitoyl-[acyl-carrier protein] <=> trans-Hexadec-2-enoyl-[acp] + H2O (R04544, EC 4.2.1.59). Catalysed by 3-hydroxyacyl-[acyl-carrier-protein] dehydratase: KB553_13730; UDP-3-O-[3-hydroxymyristoyl] N-acetylglucosamine deacetylase / 3-hydroxyacyl-[acyl-carrier-protein] dehydratase: KB553_10285.
28. trans-Hexadec-2-enoyl-[acp] <=> Hexadecanoyl-[acp]. Hexadecanoyl-[acp] + NAD+ <=> trans-Hexadec-2-enoyl-[acp] + NADH + H+ (R04969, EC 1.3.1.9). Catalysed by enoyl-[acyl-carrier protein] reductase I: KB553_02160; enoyl-[acyl-carrier protein] reductase II: KB553_21835. Alternatively: Hexadecanoyl-[acp] + NADP+ <=> trans-Hexadec-2-enoyl-[acp] + NADPH + H+ (R04970, EC 1.3.1.10). Catalysed by enoyl-[acyl-carrier protein] reductase I: KB553_02160.

[Fatty acid biosynthesis, initiation (module M00082, complete in this genome)]
1. Acetyl-CoA <=> Malonyl-CoA. ATP + Acetyl-CoA + HCO3- <=> ADP + Orthophosphate + Malonyl-CoA (R00742, EC 6.4.1.2). Catalysed by acetyl-CoA carboxylase, biotin carboxylase subunit: accC (KB553_13100); acetyl-CoA carboxylase carboxyl transferase subunit alpha: KB553_13150; acetyl-CoA carboxylase carboxyl transferase subunit beta: accD (KB553_16060); acetyl-CoA carboxylase biotin carboxyl carrier protein: accB (KB553_13095).
2. Malonyl-CoA => Malonyl-[acyl-carrier protein]. Malonyl-CoA + Acyl-carrier protein <=> CoA + Malonyl-[acyl-carrier protein] (R01626, EC 2.3.1.39). Catalysed by [acyl-carrier-protein] S-malonyltransferase: fabD (KB553_17665).
3. From the substrate of step 1: Acetyl-CoA => Acetyl-[acyl-carrier protein]. Reaction R01624. No gene is listed for this step.
4. Acetyl-[acyl-carrier protein] + Malonyl-[acyl-carrier protein] => Acetoacetyl-[acp]. Reaction R04355 (KB553_13765, fabF, KB553_13705), as in step 1 of module M00083.
Alternative to steps 3-4: Acetyl-CoA + Malonyl-[acyl-carrier protein] => Acetoacetyl-[acp]. Acetyl-CoA + Malonyl-[acyl-carrier protein] <=> Acetoacetyl-[acp] + CoA + CO2 (R10707, EC 2.3.1.180). Catalysed by 3-oxoacyl-[acyl-carrier-protein] synthase III: KB553_02955, KB553_07710, KB553_10410, KB553_13615, KB553_17450, KB553_23305, KB553_03705.

[Further reactions]
Hexadecanoic acid => Palmitoyl-CoA. ATP + Hexadecanoic acid + CoA <=> AMP + Palmitoyl-CoA + Diphosphate (R01280, EC 6.2.1.3). Catalysed by long-chain-fatty-acid---CoA ligase: KB553_08005, KB553_22725.
Acyl-[acyl-carrier protein] + Malonyl-[acyl-carrier protein] => 3-Oxoacyl-[acyl-carrier protein]. Acyl-[acyl-carrier protein] + Malonyl-[acyl-carrier protein] <=> 3-Oxoacyl-[acyl-carrier protein] + CO2 + Acyl-carrier protein (R02768, EC 2.3.1.179, 2.3.1.41). Catalysed by 3-oxoacyl-[acyl-carrier-protein] synthase I: KB553_13765; 3-oxoacyl-[acyl-carrier-protein] synthase II: fabF, KB553_13705.
3-Oxoacyl-[acyl-carrier protein] <=> (3R)-3-Hydroxyacyl-[acyl-carrier protein]. (3R)-3-Hydroxyacyl-[acyl-carrier protein] + NADP+ <=> 3-Oxoacyl-[acyl-carrier protein] + NADPH + H+ (R02767, EC 1.1.1.100). Catalysed by 3-oxoacyl-[acyl-carrier protein] reductase: KB553_01145, fabG.
(3R)-3-Hydroxyacyl-[acyl-carrier protein] <=> trans-2,3-Dehydroacyl-[acyl-carrier protein]. (3R)-3-Hydroxyacyl-[acyl-carrier protein] <=> trans-2,3-Dehydroacyl-[acyl-carrier protein] + H2O (R10208, EC 4.2.1.59). Catalysed by 3-hydroxyacyl-[acyl-carrier-protein] dehydratase: KB553_13730; UDP-3-O-[3-hydroxymyristoyl] N-acetylglucosamine deacetylase / 3-hydroxyacyl-[acyl-carrier-protein] dehydratase: KB553_10285.
trans-2,3-Dehydroacyl-[acyl-carrier protein] <=> Acyl-[acyl-carrier protein]. Acyl-[acyl-carrier protein] + NAD+ <=> trans-2,3-Dehydroacyl-[acyl-carrier protein] + NADH + H+ (R01403, EC 1.3.1.9). Catalysed by enoyl-[acyl-carrier protein] reductase I: KB553_02160; enoyl-[acyl-carrier protein] reductase II: KB553_21835.
trans-2,3-Dehydroacyl-[acyl-carrier protein] <=> Acyl-[acyl-carrier protein]. Acyl-[acyl-carrier protein] + NADP+ <=> trans-2,3-Dehydroacyl-[acyl-carrier protein] + NADPH + H+ (R01404, EC 1.3.1.10). Catalysed by enoyl-[acyl-carrier protein] reductase I: KB553_02160.
Hexadecanoyl-[acp] + Malonyl-[acyl-carrier protein] => 3-Oxostearoyl-[acp]. Hexadecanoyl-[acp] + Malonyl-[acyl-carrier protein] <=> 3-Oxostearoyl-[acp] + Acyl-carrier protein + CO2 (R07762, EC 2.3.1.179, 2.3.1.41). Catalysed by 3-oxoacyl-[acyl-carrier-protein] synthase I: KB553_13765; 3-oxoacyl-[acyl-carrier-protein] synthase II: fabF, KB553_13705.
3-Oxostearoyl-[acp] <=> (3R)-3-Hydroxyoctadecanoyl-[acyl-carrier protein]. 3-Oxostearoyl-[acp] + NADPH + H+ <=> (3R)-3-Hydroxyoctadecanoyl-[acyl-carrier protein] + NADP+ (R07763, EC 1.1.1.100). Catalysed by 3-oxoacyl-[acyl-carrier protein] reductase: KB553_01145, fabG.
(3R)-3-Hydroxyoctadecanoyl-[acyl-carrier protein] <=> (2E)-Octadecenoyl-[acp]. (3R)-3-Hydroxyoctadecanoyl-[acyl-carrier protein] <=> (2E)-Octadecenoyl-[acp] + H2O (R07764, EC 2.3.1.-, 4.2.1.-). Catalysed by 3-hydroxyacyl-[acyl-carrier-protein] dehydratase: KB553_13730.
(2E)-Octadecenoyl-[acp] <=> Octadecanoyl-[acyl-carrier protein]. (2E)-Octadecenoyl-[acp] + NADH + H+ <=> Octadecanoyl-[acyl-carrier protein] + NAD+ (R07765, EC 1.3.1.9). Catalysed by enoyl-[acyl-carrier protein] reductase I: KB553_02160; enoyl-[acyl-carrier protein] reductase II: KB553_21835.
Octadecanoyl-[acyl-carrier protein] => Oleoyl-[acyl-carrier protein]. Octadecanoyl-[acyl-carrier protein] + 2 Reduced ferredoxin + Oxygen + 2 H+ <=> Oleoyl-[acyl-carrier protein] + 2 Oxidized ferredoxin + 2 H2O (R03370, EC 1.14.19.2). Catalysed by acyl-[acyl-carrier protein] desaturase: KB553_02255.
Hexadecanoyl-[acp] => Hexadecenoyl-[acyl-carrier protein]. Hexadecanoyl-[acp] + 2 Reduced ferredoxin + Oxygen + 2 H+ <=> Hexadecenoyl-[acyl-carrier protein] + 2 Oxidized ferredoxin + 2 H2O (R08161, EC 1.14.19.2). Catalysed by acyl-[acyl-carrier protein] desaturase: KB553_02255.
Long-chain fatty acid => Long-chain acyl-CoA. ATP + Long-chain fatty acid + CoA <=> AMP + Diphosphate + Long-chain acyl-CoA (R00390, EC 6.2.1.3). Catalysed by long-chain-fatty-acid---CoA ligase: KB553_08005, KB553_22725.

[Other genes on the map]
KB553_12660: acyl carrier protein [K02078]
KB553_13700: phosphopantetheine-binding protein [K02078]
KB553_13760: phosphopantetheine-binding protein [K02078]
KB553_07445: phosphopantetheine-binding protein [K02078]
KB553_17455: phosphopantetheine-binding protein [K02078]

[Modules complete in this genome]
beta-Oxidation, acyl-CoA synthesis (M00086)
Fatty acid biosynthesis, initiation (M00082)
Fatty acid biosynthesis, elongation (M00083)
